Enterobactin biosynthesis in Ruegeria marina

Class: Siderophore biosynthesis. Proteins placed by automatic annotation (unreviewed entries).

Member. Genes: SAMN04488239_10612 (A0A1G6T5Q3)
  apo-[aryl-carrier protein] + CoA = holo-[aryl-carrier protein] + adenosine 3',5'-bisphosphate + H(+) [RHEA:48404]
  apo-[peptidyl-carrier protein] + CoA = holo-[peptidyl-carrier protein] + adenosine 3',5'-bisphosphate + H(+) [RHEA:46228]
